Target: Stard3nl
Organism: Rattus norvegicus (translated from human by orthology)
Identifier: A0A0G2JT75

Regulation collected from pathway and interaction resources:
1. Csnk2a1 (Casein kinase II subunit alpha) acts on Stard3nl [PhosphoSite; PMID 12393907]
2. Prkca acts on Stard3nl [PhosphoSite; PMID 12393907]
3. A0A0G2JSI8 regulates transcription of Stard3nl [HTRIdb; PMID 20610535]
4. Foxp3 regulates transcription of Stard3nl [HTRIdb; PMID 20554955]
5. Binding partners, no direction known: Mospd2 [ELM, IntAct; PMID 24105263, 29858488]; Vapa [ELM, LMPID, Lit-BM-17; PMID 24105263, 29858488]